Tetrahydrofolate biosynthesis in Pseudoxanthomonas spadix BD-a59

Class: Cofactor biosynthesis. Proteins placed by automatic annotation (unreviewed entries).

Sub-pathway: 2-amino-4-hydroxy-6-hydroxymethyl-7,8-dihydropteridine diphosphate from 7,8-dihydroneopterin triphosphate
Step 3 of 4: dihydroneopterin aldolase (EC 4.1.2.25); 7,8-dihydroneopterin epimerase (EC 5.1.99.8). Genes: DSC_00325 (G7US49)
  7,8-dihydroneopterin = 6-hydroxymethyl-7,8-dihydropterin + glycolaldehyde [RHEA:10540]
  7,8-dihydroneopterin = 7,8-dihydromonapterin [RHEA:45328]

Sub-pathway: 7,8-dihydrofolate from 2-amino-4-hydroxy-6-hydroxymethyl-7,8-dihydropteridine diphosphate and 4-aminobenzoate
Step 1 of 2: dihydropteroate synthase (EC 2.5.1.15). Genes: DSC_07130 (G7UT12)
  (7,8-dihydropterin-6-yl)methyl diphosphate + 4-aminobenzoate = 7,8-dihydropteroate + diphosphate [RHEA:19949]
Step 2 of 2: tetrahydrofolate synthase (EC 6.3.2.17); dihydrofolate synthase (EC 6.3.2.12). Genes: DSC_12565 (G7URG5)
  (6S)-5,6,7,8-tetrahydrofolyl-(gamma-L-Glu)(n) + L-glutamate + ATP = (6S)-5,6,7,8-tetrahydrofolyl-(gamma-L-Glu)(n+1) + ADP + phosphate + H(+) [RHEA:10580]
  7,8-dihydropteroate + L-glutamate + ATP = 7,8-dihydrofolate + ADP + phosphate + H(+) [RHEA:23584]
  10-formyltetrahydrofolyl-(gamma-L-Glu)(n) + L-glutamate + ATP = 10-formyltetrahydrofolyl-(gamma-L-Glu)(n+1) + ADP + phosphate + H(+) [RHEA:51904]
  (6R)-5,10-methylenetetrahydrofolyl-(gamma-L-Glu)(n) + L-glutamate + ATP = (6R)-5,10-methylenetetrahydrofolyl-(gamma-L-Glu)(n+1) + ADP + phosphate + H(+) [RHEA:51912]

Sub-pathway: 5,6,7,8-tetrahydrofolate from 7,8-dihydrofolate
Step 1 of 1: dihydrofolate reductase (EC 1.5.1.3). Genes: DSC_05420 (G7UQC3)
  (6S)-5,6,7,8-tetrahydrofolate + NADP(+) = 7,8-dihydrofolate + NADPH + H(+) [RHEA:15009]

Not placed at a step:
Other members. Genes: DSC_00320 (G7US48), DSC_06860 (G7USF1)
